Streptomycin biosynthesis in Centipeda timonae
Subsystem of 2754044.3 (emmamglass/ProbioticsAndWomensHealth), a genome-scale metabolic model of Centipeda timonae. It holds 5 reactions and 11 genes.
The model file names no subsystems; reactions are grouped by the subsystem or pathway that their identifiers have in BiGG, VMH, KEGG or MetaCyc, so a group may be only a fragment of its pathway.
Identifiers like bce:BC0441 are KEGG genes, often of other species, which seem to stand in for this genome's matching genes.

1. Hexokinase, EC 2.7.1.1, 2.7.1.2
   D-Glucose + ATP <=> D-glucose-6-phosphate + ADP + H+  (cytosol)
   Genes: bce:BC0441 or byi:BYI23_A007240 or selt:BCS37_09445 or rgu:A4W93_04245 or selt:BCS37_02465 or pand:DRB87_05290

2. Dttp:Alpha-D-Glucose-1-Phosphate Thymidylyltransferase, EC 2.7.7.24
   TTP + Glucose-1-phosphate <=> PPi + dTDPglucose  (cytosol)
   Genes: selt:BCS37_07860

3. Dtdp-Glucose 4,6-Dehydratase, EC 4.2.1.46
   dTDPglucose => dTDP-4-oxo-6-deoxy-D-glucose + H2O  (cytosol)
   Genes: selt:BCS37_04665

4. dTDP-4-dehydro-6-deoxy-D-glucose 3,5-epimerase, EC 5.1.3.13
   dTDP-4-oxo-6-deoxy-D-glucose <=> dTDP-4-oxo-L-rhamnose  (cytosol)
   Genes: selt:BCS37_07855 or sele:ADJ74_07920

5. Dtdp-4-Dehydrorhamnose Reductase, EC 1.1.1.133
   NADPH + H+ + dTDP-4-oxo-L-rhamnose <=> dTDP-rhamnose + NADP  (cytosol)
   Genes: selt:BCS37_10240